Selenocysteinyl-tRNA(Sec) biosynthesis in Streptomyces natalensis ATCC 27448

Class: Aminoacyl-tRNA biosynthesis. Proteins placed by automatic annotation (unreviewed entries).

Sub-pathway: L-seryl-tRNA(Sec) from L-serine and tRNA(Sec)
Step 1 of 1: serine--tRNA ligase (EC 6.1.1.11). Genes: serS (SNA_01925, A0A0D7CTY6)
  tRNA(Sec) + L-serine + ATP = L-seryl-tRNA(Sec) + AMP + diphosphate + H(+) [RHEA:42580]
  tRNA(Ser) + L-serine + ATP = L-seryl-tRNA(Ser) + AMP + diphosphate + H(+) [RHEA:12292]
